L-histidine biosynthesis in Glaesserella australis

Class: Amino-acid biosynthesis. Proteins placed by automatic annotation (unreviewed entries).

Sub-pathway: L-histidine from 5-phospho-alpha-D-ribose 1-diphosphate
Step 7 of 9: histidinol-phosphate transaminase (EC 2.6.1.9). Genes: hisC (C5N92_02110, A0A328C4W1)
  L-histidinol phosphate + 2-oxoglutarate = 3-(imidazol-4-yl)-2-oxopropyl phosphate + L-glutamate [RHEA:23744]
